Carbohydrate-active enzymes of one genome, by CAZy family (JGI protein ids).
Glycoside Hydrolases (GH) in 76 proteins; GlycosylTransferases (GT) in 119 proteins; Polysaccharide Lyases (PL) in 6 proteins; Carbohydrate Esterases (CE) in 31 proteins; Auxiliary Activitys (AA) in 43 proteins; Carbohydrate-Binding Modules (CBM) in 26 proteins

GH2+CBM57
  1265
  8871
  4115
GH3
  15
  4793
  3395
GH5
  6575
  412
  2290
  5220
  5582
  6736
  5053
GH8
  11599
GH9
  10585
  644
  11215
  4905
  1795
  5408
  11661
  6839
GH13+GH133
  3739
GH15
  1365
GH16
  8727
  3094
GH17
  7778
GH18
  2822
  3621
  7400
  5084
  11676
  2734
  11076
  2356
GH20
  8717
  8764
  10045
  6550
GH24
  143
GH25
  2898
  7835
GH27
  7884
GH31
  2115
  564
  11331
  2347
GH35
  7856
  885
GH36
  11116
  9281
GH37
  3852
  11039
GH38
  4609
  11208
GH46
  6441
  8610
  1666
GH47
  10896
  6989
  6331
  6330
  10040
  9445
  7251
GH63
  10981
GH72+CBM43
  6323
GH81
  7357
GH88
  5030
GH92
  5775
  5526
GH125
  6921
GHnc
  2321
GT1
  5372
  7424
  8021
  1859
  11342
  2372
  3044
  8019
  3279
  7467
  9059
  5331
GT2
  9370
  1879
  9165
  1290
  10039
  7512
  4155
  1249
  11466
  5409
  4580
  3037
  3866
  11421
  2546
  1572
  4206
  3362
  4337
  2798
  6505
  489
  5531
  7815
  10743
  5225
  11446
  4513
  8569
  10919
  8647
  973
  4924
  2799
  6190
GT3
  2678
GT4
  6
  5778
  5016
  8348
  1373
  3027
GT8
  2584
  6096
  9703
  9391
GT10
  7452
  1510
  1509
GT15
  5350
  7068
  4054
  8078
  9015
  3068
  6725
  2097
  3234
  9716
  3693
GT20
  7335
  4703
  2404
  11137
GT21
  3123
GT22
  7513
  5678
  5619
  11481
GT24
  5971
GT31+GT32
  5832
  10787
GT33
  10048
GT34
  2057
  442
GT35
  4316
GT39
  272
  10319
  4867
  11636
  3637
GT41
  6653
GT47
  2006
  8223
GT48
  7275
GT49
  4976
  7696
  5575
  8344
  6442
  4331
GT50
  6106
GT57
  9872
  6783
GT58
  4722
GT59
  5777
GT66
  2991
GT71
  10595
GT76
  1782
GT139
  10397
GTnc
  2590
  585
  2505
  8892
  1130
PL8
  2300
PL14
  6507
  4428
PL38
  9042
  6616
  9229
CE4
  9825
  10072
  8595
  2446
  4406
  6936
  6998
  4408
  10004
  10335
  6937
  5573
  8599
  6979
  1449
  6685
  8601
  10057
  8394
  3476
  9499
  6668
CE9
  7419
CE16
  4868
  6102
  11668
CEnc
  2940
  9158
  4975
  6650
  725
AA1
  2953
  8036
  5048
AA2
  789
AA3
  1070
  11110
  6905
  9622
  9709
  5308
  8207
  9621
  7536
  8168
  8030
  11109
  4714
AA5
  9005
  11114
  3128
  258
  3331
  4263
  9787
  7219
AA6
  7228
  10473
  5240
  9066
AA11
  7222
  6591
  7274
  8659
  4440
  3448
  7273
  59
  195
  3451
  8740
  9121
AA12
  1165
  1164
CBM12
  10012
  10596
  10607
CBM13
  4143
  652
  5453
  4088
  5305
  6560
  3396
  10931
  1181
CBM21
  4456
  7332
  1915
  10537
CBM48
  9488
  6378
  9924
CBM48+GH13
  9440
CBM50
  683
CBM50+GH18
  9730

Together, these records describe Calcarisporiella thermophila CBS 279.70 (Calth1).